# Taurine and hypotaurine metabolism - Pandoraea thiooxydans
KEGG pathway ptx00430
Organism: Pandoraea thiooxydans (Prokaryotes > Bacteria > Betaproteobacteria > Pandoraea)
Genes are placed on KEGG's reference pathway by orthology. The organism may not use every step.
Class: Metabolism > Metabolism of other amino acids

[Phosphate acetyltransferase-acetate kinase pathway, acetyl-CoA => acetate (module M00579, complete in this genome)]
(1) Acetyl-CoA <=> Acetyl phosphate. Acetyl-CoA + Orthophosphate <=> CoA + Acetyl phosphate (R00230, EC 2.3.1.8). Catalysed by phosphate acetyltransferase: ABW99_07240.
(2) Acetyl phosphate <=> Acetate. ATP + Acetate <=> ADP + Acetyl phosphate (R00315, EC 2.7.2.1). Catalysed by acetate kinase: ABW99_07245.

[Further reactions]
* Sulfoacetaldehyde => Acetyl phosphate + Sulfite. Sulfoacetaldehyde + Orthophosphate <=> Acetyl phosphate + Sulfite (R05651, EC 2.3.3.15). Catalysed by sulfoacetaldehyde acetyltransferase: ABW99_12025.
* Sulfoacetate => Sulfoacetyl-CoA. Sulfoacetate + CoA + ATP <=> Sulfoacetyl-CoA + AMP + Diphosphate (R13030, EC 6.2.1.-). Catalysed by sulfoacetate-CoA ligase: ABW99_12085.
* Sulfoacetyl-CoA => Sulfoacetaldehyde. Sulfoacetaldehyde + CoA + NADP+ <=> Sulfoacetyl-CoA + NADPH + H+ (R09557, EC 1.2.1.81). Catalysed by sulfoacetaldehyde dehydrogenase: ABW99_12080.
* L-Glutamate => 2-Oxoglutarate. L-Glutamate + NAD+ + H2O <=> 2-Oxoglutarate + Ammonia + NADH + H+ (R00243, EC 1.4.1.2). Catalysed by glutamate dehydrogenase: ABW99_14030.
* Taurine => Sulfoacetaldehyde. Taurine + H2O + 2 Ferricytochrome c <=> Sulfoacetaldehyde + Ammonia + 2 Ferrocytochrome c + 2 H+ (R01685, EC 1.4.2.-). Catalysed by taurine dehydrogenase small subunit: ABW99_12035; taurine dehydrogenase large subunit: ABW99_12040.
* Taurine => 5-L-Glutamyl-taurine. (5-L-Glutamyl)-peptide + Taurine <=> Peptide + 5-L-Glutamyl-taurine (R01687, EC 2.3.2.2). Catalysed by gamma-glutamyltranspeptidase / glutathione hydrolase: ABW99_09315, ABW99_14115, ABW99_16650.
* L-Alanine <=> Pyruvate. L-Alanine + NAD+ + H2O <=> Pyruvate + Ammonia + NADH + H+ (R00396, EC 1.4.1.1). Catalysed by alanine dehydrogenase: ABW99_11030.

[Modules complete in this genome]
* Phosphate acetyltransferase-acetate kinase pathway, acetyl-CoA => acetate (M00579)
